Organism: Homo sapiens
Evidence: text mining, prediction, high-throughput screens or automatic expansion of pathway diagrams; not curated as such by hand

Text-mined or predicted regulation:
1. Transcription factors without a cited paper, each regulates transcription of [this gene product]: CTCF, ETS1 [PAZAR, DoRothEA confidence D]; ZBTB11 [ReMap, DoRothEA confidence D]

Intercellular roles and location: intracellular

Target: PMS2CL
Identifier: Q68D20
Protein name: Protein PMS2CL